Regulon: Vang0057ss00020 targets
Species: Vigna angularis
Database: PlantRegMap
Method: promoter scan with the factor's binding motif, no further support

Genes with the motif in their promoter (325):
Vang05g00170, Vang01g08870, Vang0021ss00480, Vang0623s00110, Vang04g16720, Vang04g03080, Vang04g01110, Vang0330s00040, Vang09g05370, Vang08g02720, Vang0057ss00560, Vang08g02810, Vang04g07670, Vang02g13250, Vang0322s00030, Vang02g00940, Vang09g08440, Vang09g07740, Vang0076s00390, Vang06g00330, Vang0041ss00090, Vang06g21850, Vang0204s00310, Vang02g03830, Vang02g14440,
Vang0057s00500, Vang08g05080, Vang0336s00170, Vang06g02780, Vang01g19230, Vang11g11330, Vang2450s00010, Vang01g11330, Vang0278s00070, Vang03g04520, Vang11g00850, Vang1197s00010, Vang0029ss00480, Vang02g03890, Vang01g02590, Vang0022ss04640, Vang07g04950, Vang06g19330, Vang04g01950, Vang03g18180, Vang0272s00170, Vang06g06690, Vang04g06220, Vang10g05560, Vang0065ss00080,
Vang0064ss00830, Vang01g01180, Vang0010ss02680, Vang0022ss02580, Vang0057ss01380, Vang05g02770, Vang0112s00130, Vang05g08160, Vang06g14810, Vang02g11690, Vang11g17440, Vang0203s00250, Vang0057s00010, Vang10g06370, Vang11g10350, Vang06g12440, Vang04g12950, Vang10g06600, Vang1259s00010, Vang0010ss02220, Vang11g08400, Vang03g09550, Vang0004ss00150, Vang08g06290, Vang0057ss01620,
Vang04g00770, Vang10g05630, Vang0029ss00040, Vang04g01680, Vang0387s00120, Vang0255s00100, Vang06g15440, Vang04g15180, Vang0966s00020, Vang0005s00190, Vang0823s00040, Vang0268s00020, Vang07g03110, Vang0429s00040, Vang06g06120, Vang04g16250, Vang03g17000, Vang06g15610, Vang10g05880, Vang02g03600, Vang0216s00370, Vang07g05670, Vang07g02140, Vang0005s00050, Vang0039ss00390,
Vang01g19330, Vang0915s00050, Vang01g07870, Vang11g12740, Vang0897s00020, Vang11g02760, Vang0558s00050, Vang0057s00620, Vang0057ss02120, Vang0045ss00980, Vang03g11430, Vang01g10990, Vang0062ss00460, Vang0064ss00160, Vang11g13560, Vang02g09290, Vang08g01820, Vang0013ss00010, Vang01g01610, Vang02g06250, Vang0005s00560, Vang0543s00060, Vang09g06320, Vang09g07260, Vang01g04540,
Vang1163s00020, Vang08g05210, Vang06g01730, Vang05g02270, Vang09g03080, Vang04g15840, Vang08g05830, Vang0308s00030, Vang0395s00100, Vang01g14810, Vang05g04870, Vang0730s00030, Vang0883s00010, Vang0030ss00110, Vang01g13900, Vang06g21170, Vang04g17140, Vang0393s00040, Vang0529s00010, Vang0934s00010, Vang10g03020, Vang03g06290, Vang05g01780, Vang11g14150, Vang03g04300,
Vang01g13260, Vang06g11600, Vang0002ss01110, Vang0070s00690, Vang2041s00010, Vang0217s00230, Vang0005s01550, Vang02g00280, Vang06g24410, Vang04g03260, Vang03g14520, Vang01g06950, Vang10g06640, Vang0087s00350, Vang11g05750, Vang08g05670, Vang01g11570, Vang10g00540, Vang11g02270, Vang0062ss00580, Vang11g00700, Vang05g01010, Vang0045ss00380, Vang0176s00390, Vang01g01510,
Vang0057ss00460, Vang0005s00690, Vang0374s00150, Vang11g03620, Vang0429s00020, Vang0589s00070, Vang05g04280, Vang06g09860, Vang11g08670, Vang0126s00310, Vang0016ss00380, Vang03g14640, Vang04g13810, Vang0041s00420, Vang02g02270, Vang07g05000, Vang03g15160, Vang04g14460, Vang07g00370, Vang0248s00160, Vang01g02140, Vang0030ss00280, Vang11g01280, Vang02g06680, Vang06g11590,
Vang0217s00090, Vang0295s00190, Vang02g02640, Vang0071ss00570, Vang09g06880, Vang07g06300, Vang0039ss01170, Vang05g02760, Vang08g00290, Vang0062ss00510, Vang06g05060, Vang0051s00150, Vang02g05990, Vang0429s00070, Vang03g15860, Vang04g16750, Vang0182s00060, Vang0895s00010, Vang0021ss01690, Vang0087s00160, Vang0011ss00080, Vang01g12440, Vang0268s00070, Vang11g17290, Vang08g05420,
Vang0189s00190, Vang02g11340, Vang06g26090, Vang0276s00090, Vang01g08000, Vang0217s00180, Vang03g09050, Vang02g04130, Vang01g14620, Vang0051s00530, Vang11g15150, Vang04g02530, Vang1007s00010, Vang0032ss01450, Vang02g07450, Vang08g02380, Vang0313s00080, Vang03g03250, Vang09g02830, Vang05g01110, Vang01g06570, Vang06g07260, Vang01g15150, Vang0121s00330, Vang0071ss00300,
Vang04g02790, Vang02g01160, Vang0027ss00640, Vang04g08940, Vang03g05470, Vang0110s00110, Vang0217s00120, Vang07g01430, Vang0010ss01040, Vang11g03670, Vang03g05080, Vang0041ss00760, Vang1081s00010, Vang06g08880, Vang0567s00060, Vang01g11140, Vang0022ss01470, Vang03g13620, Vang06g20270, Vang0638s00050, Vang0895s00030, Vang06g25230, Vang0361s00180, Vang0045ss00750, Vang02g15010,
Vang11g03490, Vang0027ss00310, Vang0795s00060, Vang02g09730, Vang0057ss01510, Vang09g07570, Vang0090s00170, Vang10g05950, Vang01g09020, Vang10g04200, Vang0470s00100, Vang02g06000, Vang04g15450, Vang0062ss00230, Vang2551s00010, Vang02g15050, Vang01g00100, Vang0295s00240, Vang0786s00070, Vang0022ss04460, Vang0076s00280, Vang05g02660, Vang0276s00030, Vang0021ss02470, Vang06g11210,
Vang01g11020, Vang03g03410, Vang0308s00230, Vang08g06010, Vang0071ss00030, Vang0021ss00060, Vang09g07350, Vang03g06870, Vang0065s00350, Vang03g01440, Vang0490s00160, Vang0070s00410, Vang11g08340, Vang09g05230, Vang0070s00680, Vang06g15350, Vang06g15640, Vang05g00520, Vang04g09620, Vang0065s00170, Vang08g02200, Vang02g15120, Vang11g12330, Vang0387s00340, Vang05g06860
